Organism: Dermacoccus nishinomiyaensis. Proteins placed by automatic annotation (unreviewed entries).

Member: cytochrome-c oxidase (EC 7.1.1.9). Genes: HX89_06090 (A0A075JH33)
  4 Fe(II)-[cytochrome c] + O2 + 8 H(+)(in) = 4 Fe(III)-[cytochrome c] + 2 H2O + 4 H(+)(out) [RHEA:11436]

Pathway: oxidative phosphorylation (energy metabolism) in Dermacoccus nishinomiyaensis.
